Pathway: Arginine biosynthesis - Corynebacterium macginleyi
KEGG pathway cmf00220
Organism: Corynebacterium macginleyi (Prokaryotes > Bacteria > Actinomycetota > Corynebacterium)
Projected from a reference pathway through KEGG orthologs, so not all of it need apply to this organism.
Class: Metabolism > Amino acid metabolism

Ornithine biosynthesis, glutamate => ornithine (module M00028, complete in this genome):
(1) L-Glutamate => N-Acetyl-L-glutamate. Acetyl-CoA + L-Glutamate <=> CoA + N-Acetyl-L-glutamate (R00259, EC 2.3.1.1). Catalysed by glutamate N-acetyltransferase / amino-acid N-acetyltransferase: argJ (GWO64_006630); N-acetylglutamate synthase: GWO64_010685.
(2) N-Acetyl-L-glutamate => N-Acetyl-L-glutamate 5-phosphate. ATP + N-Acetyl-L-glutamate <=> ADP + N-Acetyl-L-glutamate 5-phosphate (R02649, EC 2.7.2.8). Catalysed by acetylglutamate kinase: argB (GWO64_006625).
(3) N-Acetyl-L-glutamate 5-phosphate => N-Acetyl-L-glutamate 5-semialdehyde. N-Acetyl-L-glutamate 5-semialdehyde + Orthophosphate + NADP+ <=> N-Acetyl-L-glutamate 5-phosphate + NADPH + H+ (R03443, EC 1.2.1.38). Catalysed by N-acetyl-gamma-glutamyl-phosphate reductase: GWO64_006635.
(4) N-Acetyl-L-glutamate 5-semialdehyde => N-Acetylornithine. N-Acetylornithine + 2-Oxoglutarate <=> N-Acetyl-L-glutamate 5-semialdehyde + L-Glutamate (R02283, EC 2.6.1.11). Catalysed by acetylornithine/N-succinyldiaminopimelate aminotransferase: GWO64_006620.
(5) N-Acetylornithine <=> L-Ornithine. N-Acetylornithine + L-Glutamate <=> L-Ornithine + N-Acetyl-L-glutamate (R02282, EC 2.3.1.35). Catalysed by glutamate N-acetyltransferase / amino-acid N-acetyltransferase: argJ.

Arginine biosynthesis, ornithine => arginine (module M00844, complete in this genome):
(1) Carbamoyl phosphate + L-Ornithine => L-Citrulline. Carbamoyl phosphate + L-Ornithine <=> Orthophosphate + L-Citrulline (R01398, EC 2.1.3.3). Catalysed by ornithine carbamoyltransferase: argF (GWO64_006615).
(2) L-Citrulline + L-Aspartate => N-(L-Arginino)succinate. ATP + L-Citrulline + L-Aspartate <=> AMP + Diphosphate + N-(L-Arginino)succinate (R01954, EC 6.3.4.5). Catalysed by argininosuccinate synthase: GWO64_006605.
(3) N-(L-Arginino)succinate => L-Arginine + Fumarate. N-(L-Arginino)succinate <=> Fumarate + L-Arginine (R01086, EC 4.3.2.1). Catalysed by argininosuccinate lyase: argH (GWO64_006600).

Ornithine-ammonia cycle (module M00978, partly present):
(1) Ammonia => L-Glutamine. ATP + L-Glutamate + Ammonia <=> ADP + Orthophosphate + L-Glutamine (R00253, EC 6.3.1.2). Catalysed by glutamine synthetase: GWO64_003950, glnA (GWO64_004010).
(2) L-Glutamine => Carbamoyl phosphate. 2 ATP + L-Glutamine + HCO3- + H2O <=> 2 ADP + Orthophosphate + L-Glutamate + Carbamoyl phosphate (R00575, EC 6.3.5.5). Catalysed by carbamoyl-phosphate synthase large subunit: carB (GWO64_005740); carbamoyl-phosphate synthase small subunit: carA (GWO64_005735).
(3) Carbamoyl phosphate => L-Citrulline. Reaction R01398 (argF), as in step 1 of module M00844.
(4) L-Citrulline => N-(L-Arginino)succinate. Reaction R01954 (GWO64_006605), as in step 2 of module M00844.
(5) N-(L-Arginino)succinate => L-Arginine. Reaction R01086 (argH), as in step 3 of module M00844.
(6) L-Arginine => CO2 + Ammonia. Reaction R13308. No gene is listed for this step.

Further reactions:
  L-Glutamate <=> Ammonia. L-Glutamate + NADP+ + H2O <=> 2-Oxoglutarate + Ammonia + NADPH + H+ (R00248, EC 1.4.1.4). Catalysed by glutamate dehydrogenase (NADP+): gdhA (GWO64_004565).
  L-Glutamine => Ammonia. L-Glutamine + H2O <=> L-Glutamate + Ammonia (R00256, EC 3.5.1.2, 6.3.5.5). Catalysed by glutaminase: GWO64_002890; carbamoyl-phosphate synthase large subunit: carB; carbamoyl-phosphate synthase small subunit: carA; phosphoribosylformylglycinamidine synthase subunit PurQ / glutaminase: purQ (GWO64_010255).
  2-Oxoglutarate => L-Glutamate. L-Alanine + 2-Oxoglutarate <=> Pyruvate + L-Glutamate (R00258, EC 2.6.1.2). Catalysed by alanine-synthesizing transaminase: GWO64_011020.

Modules complete in this genome:
  Ornithine biosynthesis, glutamate => ornithine (M00028)
  Arginine biosynthesis, ornithine => arginine (M00844)
